# Drug metabolism - other enzymes - Hemicordylus capensis (graceful crag lizard)
KEGG pathway hcg00983
Organism: Hemicordylus capensis (graceful crag lizard) (Eukaryotes > Animals > Reptiles > Squamata)
The steps and any description are KEGG's general ones. This genome's genes are matched to them by orthology.
Class: Metabolism > Xenobiotics biodegradation and metabolism

Reactions
- Capecitabine (JAN/USP/INN) => 5'-Deoxy-5-fluorocytidine. Capecitabine + H2O <=> 5'-Deoxy-5-fluorocytidine + 1-Pentanol + CO2 (R08220, EC 3.1.1.1). Catalysed by carboxylesterase 1: 128334296, 128326940, 128343661; carboxylesterase 2: 128327212.
- 5'-Deoxy-5-fluorocytidine => Doxifluridine (JP19/INN). 5'-Deoxy-5-fluorocytidine + H2O <=> 5'-Deoxy-5-fluorouridine + Ammonia (R08221, EC 3.5.4.5). Catalysed by cytidine deaminase: CDA (128338555).
- Doxifluridine (JP19/INN) => Fluorouracil (JP19/USP/INN). 5'-Deoxy-5-fluorouridine + Orthophosphate <=> 5-FU + 5-Deoxyribose-1-phosphate (R08222, EC 2.4.2.4). Catalysed by thymidine phosphorylase: TYMP (128327673).
- Fluorouracil (JP19/USP/INN) => 5,6-Dihydro-5-fluorouracil. 5-FU + NADPH + H+ <=> 5,6-Dihydro-5-fluorouracil + NADP+ (R08226, EC 1.3.1.2). Catalysed by dihydropyrimidine dehydrogenase (NADP+): DPYD (128322091).
- 5,6-Dihydro-5-fluorouracil => alpha-Fluoro-beta-ureidopropionic acid. 5,6-Dihydro-5-fluorouracil + H2O <=> alpha-Fluoro-beta-ureidopropionic acid (R08227, EC 3.5.2.2). Catalysed by dihydropyrimidinase: DPYS (128325179).
- alpha-Fluoro-beta-ureidopropionic acid => alpha-Fluoro-beta-alanine. alpha-Fluoro-beta-ureidopropionic acid + H2O <=> alpha-Fluoro-beta-alanine + CO2 + Ammonia (R08228, EC 3.5.1.6). Catalysed by beta-ureidopropionase: UPB1 (128337944).
- Fluorouracil (JP19/USP/INN) <=> 5-Fluorouridine. 5-FU + alpha-D-Ribose 1-phosphate <=> 5-Fluorouridine + Orthophosphate (R08229, EC 2.4.2.3). Catalysed by uridine phosphorylase: UPP2 (128329168), 128331813, 128331814.
- 5-Fluorouridine => 5-Fluorouridine monophosphate. 5-Fluorouridine + ATP <=> 5-Fluorouridine monophosphate + ADP (R08232, EC 2.7.1.48). Catalysed by uridine kinase: 128325397, UCK2 (128322905), UCKL1 (128323582), UCK1 (128339061).
- 5-Fluorouridine monophosphate => 5-Fluorouridine diphosphate. ATP + 5-Fluorouridine monophosphate <=> ADP + 5-Fluorouridine diphosphate (R11891, EC 2.7.4.14). Catalysed by UMP-CMP kinase: CMPK1 (128323051).
- 5-Fluorouridine diphosphate => 5-Fluorodeoxyuridine diphosphate. 5-Fluorodeoxyuridine diphosphate + Thioredoxin disulfide + H2O <=> 5-Fluorouridine diphosphate + Thioredoxin (R11893, EC 1.17.4.1). Catalysed by ribonucleoside-diphosphate reductase subunit M1: RRM1 (128351999); ribonucleoside-diphosphate reductase subunit M2: RRM2 (128341012), RRM2B (128322059).
- 5-Fluorodeoxyuridine diphosphate => 5-Fluorodeoxyuridine triphosphate. ATP + 5-Fluorodeoxyuridine diphosphate <=> ADP + 5-Fluorodeoxyuridine triphosphate (R11895, EC 2.7.4.6). Catalysed by nucleoside-diphosphate kinase: NME6 (128326161), 128342890, NME1 (128342891), NME7 (128351094), NME3 (128336415), NME4 (128336855).
- 5-Fluorodeoxyuridine triphosphate => 5-Fluorodeoxyuridine monophosphate. 5-Fluorodeoxyuridine triphosphate + H2O <=> 5-Fluorodeoxyuridine monophosphate + Diphosphate (R11896, EC 3.6.1.23). Catalysed by dUTP diphosphatase: DUT (128334770).
- 5-Fluorodeoxyuridine monophosphate => 5-Fluorodeoxyuridine diphosphate. ATP + 5-Fluorodeoxyuridine monophosphate <=> ADP + 5-Fluorodeoxyuridine diphosphate (R11892, EC 2.7.4.14). Catalysed by UMP-CMP kinase: CMPK1.
- 5-Fluorouridine diphosphate => 5-Fluorouridine triphosphate. ATP + 5-Fluorouridine diphosphate <=> ADP + 5-Fluorouridine triphosphate (R11894, EC 2.7.4.6). Catalysed by nucleoside-diphosphate kinase: NME6, 128342890, NME1, NME7, NME3, NME4.
- Fluorouracil (JP19/USP/INN) <=> Floxuridine (USP/INN). 5-FU + 2-Deoxy-D-ribose 1-phosphate <=> 5-Fluorodeoxyuridine + Orthophosphate (R08230, EC 2.4.2.4). Catalysed by thymidine phosphorylase: TYMP.
- Floxuridine (USP/INN) => 5-Fluorodeoxyuridine monophosphate. 5-Fluorodeoxyuridine + ATP <=> 5-Fluorodeoxyuridine monophosphate + ADP (R08233, EC 2.7.1.21). Catalysed by thymidine kinase: TK2 (128334330), TK1 (128346906).
- Fluorouracil (JP19/USP/INN) => 5-Fluorouridine monophosphate. 5-FU + 5-Phospho-alpha-D-ribose 1-diphosphate <=> 5-Fluorouridine monophosphate + Diphosphate (R08231, EC 2.4.2.10). Catalysed by uridine monophosphate synthetase: UMPS (128332957).
- Mercaptopurine (INN) => 6-Thiourate. 6-Mercaptopurine + 2 H2O + 2 Oxygen <=> 6-Thiourate + 2 Hydrogen peroxide (R08235, EC 1.17.3.2). Catalysed by xanthine dehydrogenase/oxidase: XDH (128349832).
- Mercaptopurine (INN) => 6-Methylmercaptopurine. 6-Mercaptopurine + S-Adenosyl-L-methionine <=> 6-Methylmercaptopurine + S-Adenosyl-L-homocysteine (R08236, EC 2.1.1.67). Catalysed by thiopurine S-methyltransferase: TPMT (128323749).
- 6-Methylmercaptopurine => 6-Methylthiopurine 5'-monophosphate ribonucleotide. 6-Methylmercaptopurine + 5-Phospho-alpha-D-ribose 1-diphosphate <=> 6-Methylthiopurine 5'-monophosphate ribonucleotide + Diphosphate (R08238, EC 2.4.2.8). Catalysed by hypoxanthine phosphoribosyltransferase: 128334474, HPRT1 (128335488).
- Mercaptopurine (INN) => 6-Thioinosine-5'-monophosphate. 6-Mercaptopurine + 5-Phospho-alpha-D-ribose 1-diphosphate <=> 6-Thioinosine-5'-monophosphate + Diphosphate (R08237, EC 2.4.2.8). Catalysed by hypoxanthine phosphoribosyltransferase: 128334474, HPRT1.
- 6-Thioinosine-5'-monophosphate => 6-Methylthiopurine 5'-monophosphate ribonucleotide. 6-Thioinosine-5'-monophosphate + S-Adenosyl-L-methionine <=> 6-Methylthiopurine 5'-monophosphate ribonucleotide + S-Adenosyl-L-homocysteine (R08239, EC 2.1.1.67). Catalysed by thiopurine S-methyltransferase: TPMT.
- 6-Thioinosine-5'-monophosphate => 6-Thioxanthine 5'-monophosphate. 6-Thioinosine-5'-monophosphate + NAD+ + H2O <=> 6-Thioxanthine 5'-monophosphate + NADH + H+ (R08240, EC 1.1.1.205). Catalysed by IMP dehydrogenase: IMPDH1 (128327650), IMPDH2 (128342801).
- 6-Thioxanthine 5'-monophosphate => 6-Thioguanosine monophosphate. 6-Thioxanthine 5'-monophosphate + ATP + L-Glutamine + H2O <=> 6-Thioguanosine monophosphate + AMP + Diphosphate + L-Glutamate (R08244, EC 6.3.5.2). Catalysed by GMP synthase (glutamine-hydrolysing): GMPS (128350462).
- 6-Thioguanosine monophosphate => 6-Methylthioguanosine monophosphate. 6-Thioguanosine monophosphate + S-Adenosyl-L-methionine <=> 6-Methylthioguanosine monophosphate + S-Adenosyl-L-homocysteine (R08246, EC 2.1.1.67). Catalysed by thiopurine S-methyltransferase: TPMT.
- 6-Mercaptopurine ribonucleoside triphosphate => 6-Thioinosine-5'-monophosphate. 6-Mercaptopurine ribonucleoside triphosphate + H2O <=> 6-Thioinosine-5'-monophosphate + Diphosphate (R08243, EC 3.6.1.66). Catalysed by XTP/dITP diphosphohydrolase: ITPA (128322755).
- Tioguanine (INN) => 6-Thioguanosine monophosphate. Thioguanine + 5-Phospho-alpha-D-ribose 1-diphosphate <=> 6-Thioguanosine monophosphate + Diphosphate (R08245, EC 2.4.2.8). Catalysed by hypoxanthine phosphoribosyltransferase: 128334474, HPRT1.
- Isoniazid (JP19/USP/INN) => N-Acetylisoniazid. Acetyl-CoA + Isoniazid <=> CoA + N-Acetylisoniazid (R08248, EC 2.3.1.5). Catalysed by arylamine N-acetyltransferase: 128334422, 128334521.
- N-Acetylisoniazid => Isonicotinic acid + Acetylhydrazine. N-Acetylisoniazid + H2O <=> Acetylhydrazine + Isonicotinic acid (R08249, EC 3.1.1.1). Catalysed by carboxylesterase 1: 128334296, 128326940, 128343661.
- Acetylhydrazine => N,N'-Diacetylhydrazine. Acetyl-CoA + Acetylhydrazine <=> CoA + N,N'-Diacetylhydrazine (R08250, EC 2.3.1.5). Catalysed by arylamine N-acetyltransferase: 128334422, 128334521.
- Hydrazine => Acetylhydrazine. Acetyl-CoA + Hydrazine <=> CoA + Acetylhydrazine (R11902, EC 2.3.1.5). Catalysed by arylamine N-acetyltransferase: 128334422, 128334521.
- Hepatotoxins => R-S-Glutathione. Hepatotoxins + Glutathione <=> R-S-Glutathione (R11905, EC 2.5.1.18). Catalysed by glutathione S-transferase: 128333376, 128340751, 128340752, 128340755, GSTA1 (128341199), GSTO1 (128349699), MGST1 (128327722), 128337822, 128337823, 128322972, 128322973, 128323394, MGST3 (128323633), 128338599, 128324538, 128339224; glutathione S-transferase P: GSTP1 (128340896).
- Isoniazid (JP19/USP/INN) => Hydrazine + Isonicotinic acid. Isoniazid + H2O <=> Isonicotinic acid + Hydrazine (R08251, EC 3.1.1.1). Catalysed by carboxylesterase 1: 128334296, 128326940, 128343661.
- Irinotecan (INN) => SN-38. Irinotecan + H2O <=> SN-38 + 1,4'-Bipiperidine-1'-carboxylic acid (R08255, EC 3.1.1.1). Catalysed by carboxylesterase 1: 128334296, 128326940, 128343661; carboxylesterase 2: 128327212.
- SN-38 => SN38 glucuronide. SN-38 + UDP-glucuronate <=> SN38 glucuronide + UDP (R08259, EC 2.4.1.17). Catalysed by glucuronosyltransferase: 128331961, 128339545.
- SN38 glucuronide => SN-38. SN38 glucuronide + H2O <=> SN-38 + D-Glucuronate (R08260, EC 3.2.1.31). Catalysed by beta-glucuronidase: GUSB (128335923).
- NPC => SN-38. NPC + H2O <=> SN-38 + 4-Amino-1-piperidinecarboxylic acid (R08258, EC 3.1.1.1). Catalysed by carboxylesterase 1: 128334296, 128326940, 128343661; carboxylesterase 2: 128327212.

Compounds on the reference map, across all species
NAD+; NADP+; R-S-Glutathione; 6-Mercaptopurine; 5-Fluorodeoxyuridine monophosphate; 6-Thioinosine-5'-monophosphate; Hydrazine; Fluoroacetate; Azathioprine; Isoniazid; Isonicotinic acid; Acetylhydrazine; N-Acetylisoniazid; Thioguanine; 5-FU; SN-38; SN38 glucuronide; 5-Fluorodeoxyuridine; Capecitabine; Tegafur; 5'-Deoxy-5-fluorouridine; Carmofur; APC; NPC; 6-Thiourate; 6-Methylmercaptopurine; 6-Methylthiopurine 5'-monophosphate ribonucleotide; 6-Mercaptopurine ribonucleoside 5'-diphosphate; 6-Mercaptopurine ribonucleoside triphosphate; 6-Thioxanthine 5'-monophosphate; 6-Thioguanosine monophosphate; 6-Methylthioguanosine monophosphate; 1-Methyl-4-nitroimidazole; N,N'-Diacetylhydrazine; Isonicotinylglycine; Isoniazid pyruvate; Isoniazid alpha-ketoglutaric acid; 5,6-Dihydro-5-fluorouracil; alpha-Fluoro-beta-ureidopropionic acid; alpha-Fluoro-beta-alanine; 5-Fluorouridine; 5-Fluorouridine monophosphate; 5'-Deoxy-5-fluorocytidine; Irinotecan; 5-Fluorouridine diphosphate; 5-Fluorouridine triphosphate; 5-Fluorodeoxyuridine diphosphate; 5-Fluorodeoxyuridine triphosphate; Isonicotinoyl radical; Hepatotoxins; Isonicotinoyl-NAD adduct; Isonicotinoyl-NADP adduct
